Organism: Streptomyces argyrophylli. Proteins placed by automatic annotation (unreviewed entries).

Sub-pathway: CO(2) and NH(3) from urea (urease route)
Step 1 of 1: urease (EC 3.5.1.5). Genes: ureA (HKX69_10055, A0A6M4PFT7), ureC (HKX69_10050, A0A6M4PLM2), ureA (HKX69_30170, A0A6M4PQ56), ureC (HKX69_30180, A0A6M4PRH2), ureB (HKX69_30175, A0A6M4PU68)
  urea + 2 H2O + H(+) = hydrogencarbonate + 2 NH4(+) [RHEA:20557]

Pathway: urea degradation (nitrogen metabolism) in Streptomyces argyrophylli.
